2763657.3 (emmamglass/ProbioticsAndWomensHealth): Glucosinolate biosynthesis
Organism: Congzhengia minquanensis
6 reactions and 1 gene.
The model file names no subsystems; reactions are grouped by the subsystem or pathway that their identifiers have in BiGG, VMH, KEGG or MetaCyc, so a group may be only a fragment of its pathway.
The model names genes by KEGG entries, such as gfe:Gferi_15735. These are probably homologs, not this organism's own genes.

1. 2-(2'-methylthio)ethylmalate hydroxymutase, EC 5.4.4.-
   2-(2'-Methylthio)ethylmalate ⇌ 3-(2'-Methylthio)ethylmalate  (cytosol)
   Genes: gfe:Gferi_15735

2. 2-(3'-methylthio)heptylmalate hydroxymutase, EC 5.4.4.-
   2-(7'-Methylthio)heptylmalate ⇌ 3-(7'-Methylthio)heptylmalate  (cytosol)
   Genes: gfe:Gferi_15735

3. 2-(3'-methylthio)butylmalate hydroxymutase, EC 5.4.4.-
   2-(4'-Methylthio)butylmalate ⇌ 3-(4'-Methylthio)butylmalate  (cytosol)
   Genes: gfe:Gferi_15735

4. 2-(3'-methylthio)pentylmalate hydroxymutase, EC 5.4.4.-
   2-(5'-Methylthio)pentylmalate ⇌ 3-(5'-Methylthio)pentylmalate  (cytosol)
   Genes: gfe:Gferi_15735

5. 2-(3'-methylthio)hexylmalate hydroxymutase, EC 5.4.4.-
   2-(6'-Methylthio)hexylmalate ⇌ 3-(6'-Methylthio)hexylmalate  (cytosol)
   Genes: gfe:Gferi_15735

6. 2-(3'-methylthio)propylmalate hydroxymutase, EC 5.4.4.-
   2-(3'-Methylthio)propylmalate ⇌ 3-(3'-Methylthio)propylmalate  (cytosol)
   Genes: gfe:Gferi_15735